Organism: Naasia lichenicola. Proteins placed by automatic annotation (unreviewed entries).

Sub-pathway: 7,8-dihydroneopterin triphosphate from GTP
Step 1 of 1: GTP cyclohydrolase I (EC 3.5.4.16). Genes: folE (E6C64_14865, A0A4S4FJ54), folE (E6C64_15840, A0A4S4FLA8)
  GTP + H2O = 7,8-dihydroneopterin 3'-triphosphate + formate + H(+) [RHEA:17473]

Pathway: 7,8-dihydroneopterin triphosphate biosynthesis (cofactor biosynthesis) in Naasia lichenicola.
